Organism: Micromonospora viridifaciens. Proteins placed by automatic annotation (unreviewed entries).

Sub-pathway: L-kynurenine from L-tryptophan
Step 1 of 2: tryptophan 2,3-dioxygenase (EC 1.13.11.11). Genes: kynA (GA0074695_1570, A0A1C4VLB6)
  L-tryptophan + O2 = N-formyl-L-kynurenine [RHEA:24536]

Pathway: L-tryptophan degradation via kynurenine pathway (amino-acid degradation) in Micromonospora viridifaciens.
